Protein modification > glycosylation > O-linked glycosylation > serine/threonine O-linked glycosylation > O-fucosyltransferase (OFT1)
Petunia axillaris, MapMan bin assignment (PLAZA 5.0)

Identifier: 18.1.2.2.3
Parent bin: Protein modification > glycosylation > O-linked glycosylation > serine/threonine O-linked glycosylation

Genes assigned to this bin (1):
- Peaxi162Scf00623g00041
